N(7)-methylguanine-tRNA biosynthesis in Poriferisphaera corsica

Class: tRNA modification. Proteins placed by automatic annotation (unreviewed entries).

Member: tRNA (guanine(46)-N(7))-methyltransferase (EC 2.1.1.33). Genes: trmB (KS4_00530, A0A517YP76)
  guanosine(46) in tRNA + S-adenosyl-L-methionine = N(7)-methylguanosine(46) in tRNA + S-adenosyl-L-homocysteine [RHEA:42708]
